Tricarboxylic acid cycle in Fluviicola chungangensis

Class: Carbohydrate metabolism. Proteins placed by automatic annotation (unreviewed entries).

Sub-pathway: (S)-malate from fumarate
Step 1 of 1: fumarate hydratase (EC 4.2.1.2). Genes: fumC (FO442_09765, A0A556MY91)
  (S)-malate = fumarate + H2O [RHEA:12460]

Sub-pathway: isocitrate from oxaloacetate
Step 1 of 2: citrate synthase (unknown stereospecificity) (EC 2.3.3.16); citrate (Si)-synthase (EC 2.3.3.1). Genes: FO442_11950 (A0A556MRC4)
  oxaloacetate + acetyl-CoA + H2O = citrate + CoA + H(+) [RHEA:16845]
Step 2 of 2: aconitate hydratase (EC 4.2.1.3). Genes: FO442_14185 (A0A556MNX5)
  citrate = D-threo-isocitrate [RHEA:10336]

Sub-pathway: succinate from succinyl-CoA (ligase route)
Step 1 of 1: succinate--CoA ligase (ADP-forming) (EC 6.2.1.5); succinate--CoA ligase (GDP-forming) (EC 6.2.1.4). Genes: sucC (FO442_09130, A0A556MY43), sucD (FO442_02650, A0A556N7E5)
  succinate + ATP + CoA = succinyl-CoA + ADP + phosphate [RHEA:17661]
  GTP + succinate + CoA = succinyl-CoA + GDP + phosphate [RHEA:22120]
